Organism: Sphingomonas lutea. Proteins placed by automatic annotation (unreviewed entries).

Sub-pathway: 1-deoxy-D-xylulose 5-phosphate from D-glyceraldehyde 3-phosphate and pyruvate
Step 1 of 1: 1-deoxy-D-xylulose-5-phosphate synthase (EC 2.2.1.7). Genes: dxs (H9L13_09600, A0A7G9SGC6)
  D-glyceraldehyde 3-phosphate + pyruvate + H(+) = 1-deoxy-D-xylulose 5-phosphate + CO2 [RHEA:12605]

Pathway: 1-deoxy-D-xylulose 5-phosphate biosynthesis (metabolic intermediate biosynthesis) in Sphingomonas lutea.
